Organism: Rattus norvegicus (translated from human by orthology)
Evidence: text mining, prediction, high-throughput screens or automatic expansion of pathway diagrams; not curated as such by hand

Text-mined or predicted regulation:
- Transcription factors without a cited paper, each regulates transcription of [this gene product]: A0A8I5ZMQ8 [ENCODE-proximal, PAZAR, DoRothEA confidence D]; A6JMJ5 [HOCOMOCO, JASPAR, ReMap, DoRothEA confidence C]; E2f4 [ARACNe-GTEx, PAZAR, DoRothEA confidence D]; Esr1, Mitf, Tfap2c, Zfp263 [PAZAR, DoRothEA confidence D]; Rad21 [ENCODE-proximal]

Target: Cenpb
Identifier: A0A0G2KAW9